Pathways in cancer - Rhinopithecus roxellana (golden snub-nosed monkey) (part 2 of 2)
KEGG pathway rro05200
Organism: Rhinopithecus roxellana (golden snub-nosed monkey) (Eukaryotes > Animals > Mammals > Primates)
The steps and any description are KEGG's general ones. This genome's genes are matched to them by orthology.

Genes
- MAP2K2 (104665487): dual specificity mitogen-activated protein kinase kinase 2 [K04369; EC 2.7.12.2]
- IL4R (104665638): LOW QUALITY PROTEIN: interleukin-4 receptor subunit alpha [K05071]
- JAK2 (104665700): tyrosine-protein kinase JAK2 isoform X1 [K04447; EC 2.7.10.2]
- RAC1 (104665823): ras-related C3 botulinum toxin substrate 1 [K04392]
- IL7 (104665836): interleukin-7 [K05431]
- PRKCB (104665907): protein kinase C beta type isoform X1 [K19662; EC 2.7.11.13]
- IKBKB (104666046): inhibitor of nuclear factor kappa-B kinase subunit beta isoform X2 [K07209; EC 2.7.11.10]
- CUL2 (104666122): cullin-2 [K03870]
- SHH (104666156): LOW QUALITY PROTEIN: sonic hedgehog protein [K11988]
- BAX (104666540): apoptosis regulator BAX isoform X1 [K02159]
- FGF21 (104666549): fibroblast growth factor 21 [K22429]
- TFG (104666712): protein TFG isoform X1 [K09292]
- 104666783: caspase-3-like [K02187; EC 3.4.22.56]
- LAMC1 (104666795): laminin subunit gamma-1 [K05635]
- LAMC2 (104666798): laminin subunit gamma-2 [K06246]
- CRKL (104666852): crk-like protein [K04438]
- DLL4 (104666892): delta-like protein 4 [K06051]
- RASSF1 (104666954): ras association domain-containing protein 1 isoform X1 [K09850]
- PLD1 (104666985): phospholipase D1 isoform X1 [K01115; EC 3.1.4.4]
- CUL1 (104667014): cullin-1 [K03347]
- IKBKG (104667046): NF-kappa-B essential modulator isoform X1 [K07210]
- GNAI2 (104667102): guanine nucleotide-binding protein G(i) subunit alpha-2 isoform X1 [K04630]
- VHL (104667143): von Hippel-Lindau disease tumor suppressor [K03871]
- FLT3LG (104667195): fms-related tyrosine kinase 3 ligand isoform X7 [K05454]
- 104667244: prostate-specific antigen isoform X2 [K01351; EC 3.4.21.77]
- CCND3 (104667309): G1/S-specific cyclin-D3 isoform X1 [K10152]
- VEGFA (104667362): vascular endothelial growth factor A isoform X1 [K05448]
- RHOA (104667372): transforming protein RhoA [K04513]
- HSP90AB1 (104667373): heat shock protein HSP 90-beta [K04079]
- 104667407: glutathione S-transferase theta-1 isoform X1 [K00799; EC 2.5.1.18]
- 104667408: glutathione S-transferase theta-2B [K00799; EC 2.5.1.18]
- 104667412: glutathione S-transferase theta-4 [K00799; EC 2.5.1.18]
- 104667423: glutathione S-transferase theta-4-like [K00799; EC 2.5.1.18]
- LAMB2 (104667469): laminin subunit beta-2 [K06243]
- ITGAV (104667754): integrin alpha-V isoform X2 [K06487]
- NCOA4 (104667790): nuclear receptor coactivator 4 isoform X1 [K09289]
- 104667809: heat shock protein 90kDa beta [K09487]
- MAPK10 (104668007): mitogen-activated protein kinase 10 isoform X1 [K04440; EC 2.7.11.24]
- JAK1 (104668074): tyrosine-protein kinase JAK1 isoform X1 [K11217; EC 2.7.10.2]
- 104668124: microsomal glutathione S-transferase 1 [K00799; EC 2.5.1.18]
- ADCY5 (104668142): adenylate cyclase type 5 [K08045; EC 4.6.1.1]
- ZBTB17 (104668148): zinc finger and BTB domain-containing protein 17 isoform X2 [K10500]
- AR (104668178): androgen receptor [K08557]
- FZD3 (104668245): frizzled-3 [K02329]
- PLCB1 (104668296): 1-phosphatidylinositol 4,5-bisphosphate phosphodiesterase beta-1 isoform X1 [K05858; EC 3.1.4.11]
- LRP6 (104668335): low-density lipoprotein receptor-related protein 6 isoform X1 [K03068]
- CDKN1B (104668343): cyclin-dependent kinase inhibitor 1B isoform X1 [K06624]
- F2 (104668398): prothrombin isoform X1 [K01313; EC 3.4.21.5]
- DDB2 (104668405): DNA damage-binding protein 2 [K10140]
- SPI1 (104668411): transcription factor PU.1 isoform X1 [K09438]
- CKS2 (104668525): cyclin-dependent kinases regulatory subunit 2 [K02219]
- PTGER3 (104668603): prostaglandin E2 receptor EP3 subtype isoform X1 [K04260]
- TERT (104668701): telomerase reverse transcriptase [K11126; EC 2.7.7.49]
- CXCR4 (104668781): C-X-C chemokine receptor type 4 [K04189]
- SLC2A1 (104669015): solute carrier family 2, facilitated glucose transporter member 1 [K07299]
- NRAS (104669078): GTPase NRas [K07828]
- IL12B (104669104): interleukin-12 subunit beta [K05425]
- PTCH1 (104669119): protein patched homolog 1 isoform X1 [K06225]
- TRAF1 (104669131): TNF receptor-associated factor 1 isoform X1 [K03172]
- BMP4 (104669157): bone morphogenetic protein 4 isoform X2 [K04662]
- PTGER2 (104669170): prostaglandin E2 receptor EP2 subtype [K04259]
- HHIP (104669226): hedgehog-interacting protein isoform X1 [K06231]
- FN1 (104669238): fibronectin isoform X1 [K05717]
- APC (104669245): adenomatous polyposis coli protein isoform X1 [K02085]
- NOS2 (104669357): nitric oxide synthase, inducible [K13241; EC 1.14.13.39]
- ZBTB16 (104669404): zinc finger and BTB domain-containing protein 16 [K10055]
- RASGRP3 (104669440): ras guanyl-releasing protein 3 isoform X1 [K12362]
- TRAF5 (104669508): TNF receptor-associated factor 5 [K09849]
- FASLG (104669600): tumor necrosis factor ligand superfamily member 6 [K04389]
- TRAF2 (104669650): TNF receptor-associated factor 2 isoform X2 [K03173; EC 2.3.2.27]
- RXRA (104669710): retinoic acid receptor RXR-alpha isoform X3 [K08524]
- RALGDS (104669737): ral guanine nucleotide dissociation stimulator isoform X2 [K08732]
- NOTCH1 (104669778): neurogenic locus notch homolog protein 1 [K02599]
- HES1 (104669884): transcription factor HES-1 [K06054]
- CAMK2G (104669984): calcium/calmodulin-dependent protein kinase type II subunit gamma isoform X1 [K04515; EC 2.7.11.17]
- KRAS (104670041): GTPase KRas isoform X1 [K07827]
- LEF1 (104670045): lymphoid enhancer-binding factor 1 isoform X1 [K04492]
- FGF18 (104670122): fibroblast growth factor 18 [K04358]
- RXRG (104670175): retinoic acid receptor RXR-gamma isoform X1 [K08526]
- MGST3 (104670178): microsomal glutathione S-transferase 3 [K00799; EC 2.5.1.18]
- LAMA1 (104670221): LOW QUALITY PROTEIN: laminin subunit alpha-1 [K05637]
- RALBP1 (104670235): ralA-binding protein 1 [K08773]
- 104670273: interferon alpha [K05414]
- IFNA8 (104670275): interferon alpha-8 [K05414]
- 104670276: interferon alpha [K05414]
- IFNA6 (104670278): interferon alpha-6 [K05414]
- 104670280: interferon alpha [K05414]
- 104670290: interferon alpha [K05414]
- 104670292: interferon alpha [K05414]
- CRK (104670311): adapter molecule crk isoform X1 [K04438]
- CSF1R (104670407): macrophage colony-stimulating factor 1 receptor [K05090; EC 2.7.10.1]
- PDGFRB (104670408): platelet-derived growth factor receptor beta [K05089; EC 2.7.10.1]
- CAMK2A (104670410): calcium/calmodulin-dependent protein kinase type II subunit alpha isoform X1 [K04515; EC 2.7.11.17]
- EPOR (104670444): erythropoietin receptor [K05079]
- KEAP1 (104670474): kelch-like ECH-associated protein 1 [K10456]
- CALM1 (104670544): calmodulin-1 [K02183]
- RPS6KA5 (104670551): ribosomal protein S6 kinase alpha-5 isoform X1 [K04445; EC 2.7.11.1]
- GNB4 (104670580): guanine nucleotide-binding protein subunit beta-4 [K04538]
- SP1 (104670595): transcription factor Sp1 [K04684]
- PIK3CA (104670605): phosphatidylinositol 4,5-bisphosphate 3-kinase catalytic subunit alpha isoform [K00922; EC 2.7.1.153]
- AGT (104670705): angiotensinogen [K09821]
- EGLN1 (104670730): egl nine homolog 1 isoform X1 [K09592; EC 1.14.11.29]
- CTNNB1 (104670934): catenin beta-1 [K02105]
- FOXO1 (104671116): forkhead box protein O1 isoform X2 [K07201]
- CAMK2B (104671146): calcium/calmodulin-dependent protein kinase type II subunit beta isoform X1 [K04515; EC 2.7.11.17]
- ADCY1 (104671165): adenylate cyclase type 1 isoform X1 [K08041; EC 4.6.1.1]
- GNG7 (104671381): guanine nucleotide-binding protein G(I)/G(S)/G(O) subunit gamma-7 [K04543]
- GADD45B (104671382): growth arrest and DNA damage-inducible protein GADD45 beta [K04402]
- FGF22 (104671441): fibroblast growth factor 22 isoform X2 [K04358]
- APC2 (104671452): adenomatous polyposis coli protein 2 isoform X1 [K02085]
- MMP2 (104671481): 72 kDa type IV collagenase [K01398; EC 3.4.24.24]
- FLT4 (104671523): vascular endothelial growth factor receptor 3 isoform X1 [K05097; EC 2.7.10.1]
- AGTR1 (104671550): type-1 angiotensin II receptor [K04166]
- PLCG2 (104671624): 1-phosphatidylinositol 4,5-bisphosphate phosphodiesterase gamma-2 [K05859; EC 3.1.4.11]
- CTBP1 (104671731): C-terminal-binding protein 1 isoform X1 [K04496; EC 1.1.1.428]
- IL15 (104671768): interleukin-15 isoform X1 [K05433]
- CASP8 (104671864): caspase-8 isoform X1 [K04398; EC 3.4.22.61]
- COL4A3 (104671965): collagen alpha-3(IV) chain [K06237]
- COL4A4 (104671966): collagen alpha-4(IV) chain [K06237]
- WNT9A (104672033): protein Wnt-9a isoform X2 [K01064]
- WNT3A (104672034): protein Wnt-3a [K00312]
- MGST1 (104672059): microsomal glutathione S-transferase 1 [K00799; EC 2.5.1.18]
- 104672188: cytochrome c [K08738]
- PLCG1 (104672220): 1-phosphatidylinositol 4,5-bisphosphate phosphodiesterase gamma-1 isoform X1 [K01116; EC 3.1.4.11]
- ADCY9 (104672288): adenylate cyclase type 9 isoform X1 [K08049; EC 4.6.1.1]
- CREBBP (104672289): CREB-binding protein isoform X1 [K04498; EC 2.3.1.48]
- ELOB (104672332): elongin-B [K03873]
- LAMB4 (104672365): laminin subunit beta-4 isoform X1 [K06245]
- ITGA2 (104672477): integrin alpha-2 [K06481]
- BCR (104672495): breakpoint cluster region protein isoform X1 [K08878; EC 2.7.11.1]
- ADCY7 (104672569): adenylate cyclase type 7 isoform X1 [K08047; EC 4.6.1.1]
- GLI2 (104672610): zinc finger protein GLI2 [K16798]
- RALB (104672611): ras-related protein Ral-B [K07835]
- MLH1 (104672762): LOW QUALITY PROTEIN: DNA mismatch repair protein Mlh1 [K08734]
- GNG2 (104672906): guanine nucleotide-binding protein G(I)/G(S)/G(O) subunit gamma-2 isoform X1 [K07826]
- SMAD4 (104672916): mothers against decapentaplegic homolog 4 [K04501]
- PMAIP1 (104673006): phorbol-12-myristate-13-acetate-induced protein 1 [K10131]
- AKT1 (104673041): RAC-alpha serine/threonine-protein kinase [K04456; EC 2.7.11.1]
- JAG2 (104673055): protein jagged-2 isoform X1 [K21635]
- VEGFB (104673082): vascular endothelial growth factor B isoform X2 [K16858]
- PLCB3 (104673127): 1-phosphatidylinositol 4,5-bisphosphate phosphodiesterase beta-3 [K05858; EC 3.1.4.11]
- BAD (104673141): bcl2-associated agonist of cell death [K02158]
- EP300 (104673260): histone acetyltransferase p300 [K04498; EC 2.3.1.48]
- RASGRP2 (104673274): RAS guanyl-releasing protein 2 isoform X3 [K12361]
- PPARG (104673295): peroxisome proliferator-activated receptor gamma isoform X2 [K08530]
- RAF1 (104673299): RAF proto-oncogene serine/threonine-protein kinase isoform X2 [K04366; EC 2.7.11.1]
- GNAI1 (104673307): guanine nucleotide-binding protein G(i) subunit alpha-1 [K04630]
- DVL2 (104673334): segment polarity protein dishevelled homolog DVL-2 isoform X1 [K02353]
- BBC3 (104673391): bcl-2-binding component 3 [K10132]
- CALM3 (104673406): calmodulin-3 [K02183]
- RBX1 (104673455): E3 ubiquitin-protein ligase RBX1 isoform X1 [K03868; EC 2.3.2.32]
- ITGA6 (104673514): integrin alpha-6 isoform X1 [K06485]
- GNB2 (104673624): guanine nucleotide-binding protein G(I)/G(S)/G(T) subunit beta-2 [K04537]
- EPO (104673627): erythropoietin isoform X1 [K05437]
- STAT2 (104673676): signal transducer and activator of transcription 2 [K11221]
- IL23A (104673677): interleukin-23 subunit alpha [K05426]
- CDK2 (104673700): cyclin-dependent kinase 2 [K02206; EC 2.7.11.22]
- DAPK1 (104673712): death-associated protein kinase 1 [K08803; EC 2.7.11.1]
- CASP3 (104673791): caspase-3 [K02187; EC 3.4.22.56]
- NOTCH4 (104673909): neurogenic locus notch homolog protein 4 isoform X1 [K20996]
- ADCY2 (104674083): adenylate cyclase type 2 isoform X1 [K08042; EC 4.6.1.1]
- TRAF4 (104674107): TNF receptor-associated factor 4 [K09848]
- 104674211: calmodulin-alpha-like [K02183]
- HEY1 (104674230): hairy/enhancer-of-split related with YRPW motif protein 1 isoform X1 [K09091]
- KIF7 (104674349): kinesin-like protein KIF7 isoform X2 [K18806]
- DLL1 (104674405): delta-like protein 1 [K06051]
- SMO (104674447): smoothened homolog isoform X1 [K06226]
- 104674456: elongin-B [K03873]
- BIRC3 (104674657): baculoviral IAP repeat-containing protein 3 [K16060]
- BIRC2 (104674658): baculoviral IAP repeat-containing protein 2 isoform X2 [K16060]
- MMP1 (104674665): interstitial collagenase [K01388; EC 3.4.24.7]
- FGF16 (104674686): fibroblast growth factor 16 [K04358]
- 104674726: ral guanine nucleotide dissociation stimulator [K08732]
- MYC (104674798): myc proto-oncogene protein [K04377]
- ERBB2 (104674848): receptor tyrosine-protein kinase erbB-2 [K05083; EC 2.7.10.1]
- IFNGR1 (104675021): interferon gamma receptor 1 [K05132]
- FAS (104675147): tumor necrosis factor receptor superfamily member 6 isoform X1 [K04390]
- PTEN (104675158): phosphatidylinositol 3,4,5-trisphosphate 3-phosphatase and dual-specificity protein phosphatase PTEN isoform X1 [K01110; EC 3.1.3.16, 3.1.3.48, 3.1.3.67]
- ROCK2 (104675191): rho-associated protein kinase 2 isoform X5 [K17388; EC 2.7.11.39]
- IL6 (104675233): interleukin-6 isoform X1 [K05405]
- STAT1 (104675282): signal transducer and activator of transcription 1-alpha/beta [K11220]
- STAT4 (104675283): signal transducer and activator of transcription 4 [K11222]
- PRKCA (104675428): protein kinase C alpha type isoform X1 [K02677; EC 2.7.11.13]
- AXIN2 (104675432): LOW QUALITY PROTEIN: axin-2 [K04385]
- GNA13 (104675436): guanine nucleotide-binding protein subunit alpha-13 [K04639]
- 104675552: cullin 2 [K03870]
- PIK3R1 (104675620): phosphatidylinositol 3-kinase regulatory subunit alpha isoform X1 [K02649]
- ADCY8 (104675683): adenylate cyclase type 8 isoform X1 [K08048; EC 4.6.1.1]
- FGFR2 (104675847): fibroblast growth factor receptor 2 isoform X3 [K05093; EC 2.7.10.1]
- 104675852: glutathione S-transferase omega-1-like isoform X1 [K00799; EC 2.5.1.18]
- EGFR (104675886): LOW QUALITY PROTEIN: epidermal growth factor receptor [K04361; EC 2.7.10.1]
- TXNRD3 (104675916): thioredoxin reductase 3 [K22182; EC 1.8.1.9]
- PRKCG (104676027): protein kinase C gamma type isoform X1 [K19663; EC 2.7.11.13]
- ARHGEF1 (104676067): rho guanine nucleotide exchange factor 1 isoform X1 [K12330]
- TGFB1 (104676086): transforming growth factor beta-1 proprotein isoform X2 [K13375]
- WNT7B (104676099): protein Wnt-7b isoform X1 [K00572]
- EGLN2 (104676100): egl nine homolog 2 [K09592; EC 1.14.11.29]
- AKT2 (104676121): RAC-beta serine/threonine-protein kinase isoform X1 [K04456; EC 2.7.11.1]
- DLL3 (104676143): delta-like protein 3 isoform X1 [K06051]
- MAPK9 (104676194): mitogen-activated protein kinase 9 isoform X1 [K04440; EC 2.7.11.24]
- BID (104676299): BH3-interacting domain death agonist isoform X1 [K04726]
- EGLN3 (104676305): egl nine homolog 3 [K09592; EC 1.14.11.29]
- ARHGEF11 (104676436): rho guanine nucleotide exchange factor 11 isoform X1 [K12331]
- NTRK1 (104676442): high affinity nerve growth factor receptor [K03176; EC 2.7.10.1]
- WNT5A (104676516): protein Wnt-5a [K00444]
- CAMK2D (104676623): calcium/calmodulin-dependent protein kinase type II subunit delta isoform X1 [K04515; EC 2.7.11.17]
- MAPK1 (104676897): mitogen-activated protein kinase 1 [K04371; EC 2.7.11.24]
- PTGER4 (104676931): prostaglandin E2 receptor EP4 subtype isoform X1 [K04261]
- AXIN1 (104676962): axin-1 isoform X1 [K02157]
- HES5 (104677090): transcription factor HES-5 [K06055]
- IGF2 (104677104): insulin-like growth factor II isoform X1 [K13769]
- FADD (104677132): FAS-associated death domain protein [K02373]
- FGF3 (104677136): fibroblast growth factor 3 [K04358]
- FGF4 (104677137): fibroblast growth factor 4 [K04358]
- FGF19 (104677138): fibroblast growth factor 19 [K22603]
- CCND1 (104677168): G1/S-specific cyclin-D1 [K04503]
- IGF1R (104677192): insulin-like growth factor 1 receptor isoform X1 [K05087; EC 2.7.10.1]
- 104677263: S-phase kinase-associated protein 1 [K03094]
- 104677298: tropomyosin alpha-3 chain-like isoform X1 [K09290]
- WNT16 (104677318): LOW QUALITY PROTEIN: protein Wnt-16 [K01558]
- 104677352: histone deacetylase 1-like [K06067; EC 3.5.1.98]
- NFE2L2 (104677398): nuclear factor erythroid 2-related factor 2 isoform X1 [K05638]
- LAMB1 (104677415): laminin subunit beta-1 isoform X1 [K05636]
- MITF (104677454): microphthalmia-associated transcription factor isoform X3 [K09455]
- PRKACB (104677489): cAMP-dependent protein kinase catalytic subunit beta isoform X1 [K04345; EC 2.7.11.11]
- GNG5 (104677497): guanine nucleotide-binding protein G(I)/G(S)/G(O) subunit gamma-5 [K04542]
- LPAR3 (104677501): lysophosphatidic acid receptor 3 [K04294]
- EML4 (104677542): echinoderm microtubule-associated protein-like 4 isoform X3 [K15420]
- PGF (104677582): placenta growth factor isoform X1 [K16859]
- FOS (104677590): LOW QUALITY PROTEIN: proto-oncogene c-Fos [K04379]
- TGFB3 (104677599): transforming growth factor beta-3 proprotein isoform X1 [K13377]
- CASP9 (104677696): caspase-9 isoform X1 [K04399; EC 3.4.22.62]
- MECOM (104677766): histone-lysine N-methyltransferase MECOM isoform X6 [K04462; EC 2.1.1.367]
- CCNA1 (104677942): cyclin-A1 isoform X1 [K06627]
- 104678039: laminin, alpha 3/5 [K06240]
- 104678056: E3 SUMO-protein ligase PML [K10054; EC 2.3.2.-]
- ARNT2 (104678099): aryl hydrocarbon receptor nuclear translocator 2 [K15589]
- GSTM5 (104678116): glutathione S-transferase Mu 5 [K00799; EC 2.5.1.18]
- PTCH2 (104678257): protein patched homolog 2 [K11101]
- ESR2 (104678417): estrogen receptor beta isoform X1 [K08551]
- MAX (104678435): protein max isoform X1 [K04453]
- MAPK8 (104678447): mitogen-activated protein kinase 8 isoform X1 [K04440; EC 2.7.11.24]
- VEGFC (104678733): vascular endothelial growth factor C [K05449]
- NCOA3 (104678795): nuclear receptor coactivator 3 isoform X1 [K11256; EC 2.3.1.48]
- STK4 (104678859): serine/threonine-protein kinase 4 isoform X1 [K04411]
- FGFR3 (104678934): fibroblast growth factor receptor 3 isoform X1 [K05094; EC 2.7.10.1]
- WNT7A (104679020): protein Wnt-7a [K00572]
- GNG4 (104679173): guanine nucleotide-binding protein G(I)/G(S)/G(O) subunit gamma-4 [K04541]
- FH (104679203): fumarate hydratase, mitochondrial [K01679; EC 4.2.1.2]
- COL4A1 (104679242): collagen alpha-1(IV) chain [K06237]
- COL4A2 (104679243): collagen alpha-2(IV) chain [K06237]
- GNG3 (104679339): guanine nucleotide-binding protein G(I)/G(S)/G(O) subunit gamma-3 [K04540]
- FGFR1 (104679640): fibroblast growth factor receptor 1 isoform X2 [K04362; EC 2.7.10.1]
- WNT1 (104679729): proto-oncogene Wnt-1 [K03209]
- WNT10B (104679730): protein Wnt-10b [K01357]
- DVL1 (104679742): segment polarity protein dishevelled homolog DVL-1 isoform X1 [K02353]
- PTK2 (104679749): focal adhesion kinase 1 isoform X1 [K05725; EC 2.7.10.2]
- NFKBIA (104679802): NF-kappa-B inhibitor alpha [K04734]
- 104679886: cytochrome c [K08738]
- RASGRP4 (104679960): RAS guanyl-releasing protein 4 [K12363]
- GNB3 (104680094): guanine nucleotide-binding protein G(I)/G(S)/G(T) subunit beta-3 [K07825]
- LPAR5 (104680109): lysophosphatidic acid receptor 5 [K08390]
- 104680184: glutathione S-transferase P [K23790; EC 2.5.1.18]
- MSH3 (104680186): DNA mismatch repair protein Msh3 isoform X2 [K08736]
- FZD5 (104680216): frizzled-5 [K02375]
- ITGA3 (104680261): integrin alpha-3 [K06482]
- STAT3 (104680286): signal transducer and activator of transcription 3 isoform X3 [K04692]
- STAT5A (104680310): signal transducer and activator of transcription 5A isoform X1 [K11223]
- GSTM3 (104680320): glutathione S-transferase Mu 3 isoform X1 [K00799; EC 2.5.1.18]
- 104680321: signal transducer and activator of transcription 5B isoform X1 [K11224]
- BCL2L11 (104680402): bcl-2-like protein 11 isoform X1 [K16341]
- FGFR4 (104680447): fibroblast growth factor receptor 4 isoform X1 [K05095; EC 2.7.10.1]
- IL6ST (104680478): interleukin-6 receptor subunit beta isoform X1 [K05060]
- JUP (104680524): junction plakoglobin [K10056]
- IL12RB1 (104680608): interleukin-12 receptor subunit beta-1 isoform X2 [K05063]
- LPAR2 (104680662): lysophosphatidic acid receptor 2 [K04291]
- PIK3R2 (104680672): phosphatidylinositol 3-kinase regulatory subunit beta [K02649]
- 104680728: interferon alpha [K05414]
- 104680741: calmodulin-alpha-like [K02183]
- FZD7 (104680806): frizzled-7 [K02432]
- GSK3B (104680990): glycogen synthase kinase-3 beta isoform X1 [K03083; EC 2.7.11.26]
- ARNT (104681067): LOW QUALITY PROTEIN: aryl hydrocarbon receptor nuclear translocator [K09097]
- MAPK3 (104681150): LOW QUALITY PROTEIN: mitogen-activated protein kinase 3 [K04371; EC 2.7.11.24]
- FZD9 (104681229): frizzled-9 [K02842]
- GRB2 (104681311): growth factor receptor-bound protein 2 [K04364]
- BMP2 (104681477): bone morphogenetic protein 2 [K21283]
- HGF (104681576): hepatocyte growth factor isoform X1 [K05460]
- WNT8A (104681717): protein Wnt-8a isoform X1 [K00714]
- CTNNA1 (104681732): catenin alpha-1 [K05691]
- FGF1 (104681837): fibroblast growth factor 1 isoform X1 [K18496]
- 104681924: cytochrome c [K08738]
- TXNRD2 (104681987): thioredoxin reductase 2, mitochondrial isoform X1 [K22182; EC 1.8.1.9]
- RAD51 (104682060): DNA repair protein RAD51 homolog 1 isoform X1 [K04482]
- BCL2 (104682248): apoptosis regulator Bcl-2 isoform X1 [K02161]
- 104682283: elongin-C-like [K03872]
- CDK4 (104682344): cyclin-dependent kinase 4 [K02089; EC 2.7.11.22]
- GLI1 (104682362): zinc finger protein GLI1 [K16797]
- STAT6 (104682375): signal transducer and activator of transcription 6 isoform X1 [K11225]
- WNT3 (104682399): proto-oncogene Wnt-3 [K00312]
- WNT9B (104682400): protein Wnt-9b [K01064]
- EGF (104682421): pro-epidermal growth factor isoform X1 [K04357]
- HMOX1 (104682468): heme oxygenase 1 [K00510; EC 1.14.14.18]
- CSF2RB (104682491): cytokine receptor common subunit beta isoform X3 [K04738]
- IL2RB (104682498): interleukin-2 receptor subunit beta isoform X2 [K05069]
- RAC2 (104682502): ras-related C3 botulinum toxin substrate 2 [K07860]
- PDGFB (104682558): platelet-derived growth factor subunit B isoform X1 [K17386]
- 104682584: LOW QUALITY PROTEIN: heat shock protein HSP 90-alpha-like [K04079]
- WNT2 (104682628): protein Wnt-2 [K00182]
- MET (104682633): hepatocyte growth factor receptor [K05099; EC 2.7.10.1]
- FZD8 (104682682): frizzled-8 [K02375]
- CDK6 (104682750): cyclin-dependent kinase 6 [K02091; EC 2.7.11.22]
- SOS2 (104682751): son of sevenless homolog 2 isoform X1 [K03099]
- GNG11 (104682787): guanine nucleotide-binding protein G(I)/G(S)/G(O) subunit gamma-11 [K04546]
- GNGT1 (104682791): guanine nucleotide-binding protein G(T) subunit gamma-T1 [K04548]
- FRAT2 (104682818): LOW QUALITY PROTEIN: GSK-3-binding protein FRAT2 [K03096]
- FRAT1 (104682839): proto-oncogene FRAT1 [K03069]
- PPARD (104682855): peroxisome proliferator-activated receptor delta isoform X1 [K04504]
- CDKN1A (104682880): cyclin-dependent kinase inhibitor 1 [K06625]
- KNG1 (104682884): kininogen-1 [K03898]
- 104682897: glutathione S-transferase P [K23790; EC 2.5.1.18]
- PIM1 (104682943): serine/threonine-protein kinase pim-1 [K04702; EC 2.7.11.1]
- 115891998: E3 SUMO-protein ligase PML [K10054; EC 2.3.2.-]
- GNG8 (115892187): guanine nucleotide-binding protein G(I)/G(S)/G(O) subunit gamma-8 isoform X1 [K04544]
- 115893266: cytochrome c [K08738]
- 115893541: cytochrome c [K08738]
- 115893905: RAC-gamma serine/threonine-protein kinase isoform X1 [K04456; EC 2.7.11.1]
- 115893964: interferon alpha [K05414]
- 115893973: interferon alpha [K05414]
- 115894533: cytochrome c [K08738]
- 115895303: heme oxygenase 1 [K00510; EC 1.14.14.18]
- GNG13 (115895307): guanine nucleotide-binding protein G(I)/G(S)/G(O) subunit gamma-13 [K04547]
- 115897517: E3 SUMO-protein ligase PML [K10054; EC 2.3.2.-]
- 115897528: E3 SUMO-protein ligase PML [K10054; EC 2.3.2.-]
- 115898126: cytochrome c [K08738]
- 115898383: guanine nucleotide-binding protein G(I)/G(S)/G(O) subunit gamma-3 [K04540]
- 115898675: tropomyosin alpha-3 chain-like isoform X1 [K09290]
- 115899072: prostaglandin E receptor 1 [K04258]
- 115899152: cytochrome c [K08738]
- 115900272: cyclin-dependent kinase regulatory subunit CKS1 [K02219]
- 115900349: guanine nucleotide-binding protein G(I)/G(S)/G(O) subunit gamma-5 [K04542]

Compounds on the reference map, across all species
Hydrogen peroxide; DNA; Calcium cation; Fumarate; (S)-Malate; Diacylglycerol; Cholesterol; Androstenedione; Progesterone; Phosphatidate; Nitric oxide; Testosterone; 3',5'-Cyclic AMP; Prostaglandin E2; 1-Acyl-sn-glycerol 3-phosphate; Superoxide; Cortisol; Cortisone; Retinoate; Estradiol-17beta; Dehydroepiandrosterone; D-myo-Inositol 1,4,5-trisphosphate; Acrolein; Dihydrotestosterone; Phosphatidylinositol-3,4,5-trisphosphate; Flutamide; 9-cis-Retinoic acid; 2-Amino-1-methyl-6-phenylimidazo[4,5-b]pyridine; Hydroxyl radical; Hydroperoxyl radical; 4-Hydroxynonenal

Related pathways
- PPAR signaling pathway; MAPK signaling pathway; Calcium signaling pathway; cAMP signaling pathway; Cytokine-cytokine receptor interaction; HIF-1 signaling pathway; Cell cycle; p53 signaling pathway; mTOR signaling pathway; PI3K-Akt signaling pathway; Apoptosis; Wnt signaling pathway; Notch signaling pathway; Hedgehog signaling pathway; TGF-beta signaling pathway; VEGF signaling pathway; Focal adhesion; ECM-receptor interaction; Adherens junction; JAK-STAT signaling pathway; Estrogen signaling pathway
